AMP biosynthesis via de novo pathway in Cyanobacterium aponinum PCC 10605

Class: Purine metabolism. Proteins placed by automatic annotation (unreviewed entries).

Sub-pathway: AMP from IMP
Step 1 of 2: adenylosuccinate synthase (EC 6.3.4.4). Genes: purA (Cyan10605_3161, K9Z925)
  IMP + L-aspartate + GTP = N(6)-(1,2-dicarboxyethyl)-AMP + GDP + phosphate + 2 H(+) [RHEA:15753]
Step 2 of 2: adenylosuccinate lyase (EC 4.3.2.2). Genes: Cyan10605_2068 (K9Z5Z3)
  N(6)-(1,2-dicarboxyethyl)-AMP = fumarate + AMP [RHEA:16853]
  (2S)-2-[5-amino-1-(5-phospho-beta-D-ribosyl)imidazole-4-carboxamido]succinate = 5-amino-1-(5-phospho-beta-D-ribosyl)imidazole-4-carboxamide + fumarate [RHEA:23920]
